guanosine deoxyribonucleotides de novo biosynthesis I

Organism: Amborella trichopoda
Source: AmborellaCyc enzyme list, placed on PMN pathways by enzyme name (computationally predicted pathway/genome database)

Reaction steps:
1. GDP + a reduced thioredoxin => dGDP + an oxidized thioredoxin + H2O (EC 1.17.4.1; GDPREDUCT-RXN)
   enzyme: ribonucleoside-diphosphate reductase, encoded by V1.0_SCAFFOLD00025.95, V1.0_SCAFFOLD00013.103, V1.0_SCAFFOLD00001.95, V1.0_SCAFFOLD00001.96, V1.0_SCAFFOLD00001.97, V1.0_SCAFFOLD00017.188, V1.0_SCAFFOLD00053.72
2. ATP + dGDP => ADP + dGTP (EC 2.7.4.6; DGDPKIN-RXN)
   no enzyme is linked to this step in the database

Genes (7): V1.0_SCAFFOLD00025.95, V1.0_SCAFFOLD00013.103, V1.0_SCAFFOLD00001.95, V1.0_SCAFFOLD00001.96, V1.0_SCAFFOLD00001.97, V1.0_SCAFFOLD00017.188, V1.0_SCAFFOLD00053.72

Identifier: PWY-7226
Pathway class: Guanosine Deoxyribonucleotide De Novo Biosynthesis
Part of: superpathway of purine nucleotides de novo biosynthesis I; superpathway of guanosine nucleotides de novo biosynthesis I
Linked pathways: GDP -> guanosine ribonucleotides de novo biosynthesis
Evidence in the reference record: experimental

Summary (from the reference record of this pathway):
Once the ribonucleoside GDP is formed (see guanosine ribonucleotides de novo biosynthesis), it can be reduced to the deoxy form dGDP by the enzyme ribonucleoside diphosphate reductase. This enzyme can only accept ribonucleoside diphosphates, and are inacative with the mono- or triphosphate forms. dGDP is phosphorylated to the DNA precursor dGTP by the broad-substrate range nucleoside diphosphate kinase. This pathway is universal, and is found in archaea, bacteria, plants, fungi and animals.
